L-valine degradation in Takifugu bimaculatus

Class: Amino-acid degradation. Proteins placed by automatic annotation (unreviewed entries).

Member: 3-hydroxyisobutyrate dehydrogenase (EC 1.1.1.31). Genes: fugu_018127 (A0A4Z2BK96), fugu_009972 (A0A4Z2CEA8)
  3-hydroxy-2-methylpropanoate + NAD(+) = 2-methyl-3-oxopropanoate + NADH + H(+) [RHEA:17681]
Member: 3-hydroxyisobutyryl-CoA hydrolase (EC 3.1.2.4). Genes: fugu_000664 (A0A4Z2CHJ0)
  3-hydroxy-2-methylpropanoyl-CoA + H2O = 3-hydroxy-2-methylpropanoate + CoA + H(+) [RHEA:20888]
